Galactose metabolism in Intestinimonas timonensis
Subsystem of 1689270.3 (emmamglass/ProbioticsAndWomensHealth), a genome-scale metabolic model of Intestinimonas timonensis. It holds 9 reactions and 8 genes.
The model file names no subsystems; reactions are grouped by the subsystem or pathway that their identifiers have in BiGG, VMH, KEGG or MetaCyc, so a group may be only a fragment of its pathway.
Gene identifiers with a prefix, such as ibu:IB211_01812, appear to be sequence matches in KEGG and can belong to other species.

1. CTP:D-Tagatose 6-phosphate 1-phosphotransferase (rxn32803_c), EC 2.7.1.11
   D-Tagatose 6-phosphate + CTP <=> D-Tagatose 1,6-biphosphate + H+ + CDP  (cytosol)
   Genes: ibu:IB211_01813c

2. ITP:D-Tagatose 6-phosphate 1-phosphotransferase (rxn32571_c), EC 2.7.1.11
   ITP + D-Tagatose 6-phosphate <=> IDP + H+ + D-Tagatose 1,6-biphosphate  (cytosol)
   Genes: ibu:IB211_01813c

3. UTP:D-Tagatose 6-phosphate 1-phosphotransferase (rxn32492_c), EC 2.7.1.11
   UTP + D-Tagatose 6-phosphate <=> UDP + H+ + D-Tagatose 1,6-biphosphate  (cytosol)
   Genes: ibu:IB211_01813c

4. ATP:D-tagatose-6-phosphate 1-phosphotransferase (rxn33087_c), EC 2.7.1.11, 2.7.1.144, 2.7.1.56
   ATP + D-Tagatose 6-phosphate <=> ADP + H+ + D-Tagatose 1,6-biphosphate  (cytosol)
   Genes: ibu:IB211_01813c or ibu:IB211_01812

5. D-Tagatose 1,6-Bisphosphate D-Glyceraldehyde-3-Phosphate-Lyase (Glycerone-Phosphate-Forming) (rxn00787_c), EC 4.1.2.40
   D-Tagatose 1,6-biphosphate <=> Glycerone-phosphate + Glyceraldehyde3-phosphate  (cytosol)
   Genes: sus:Acid_1436

6. ATP:D-galactose 1-phosphotransferase (rxn34770_c), EC 2.7.1.6
   Galactose + ATP <=> D-Galactose 1-phosphate + ADP + H+  (cytosol)
   Genes: ibu:IB211_02296c

7. UDPglucose:alpha-D-galactose-1-phosphate uridylyltransferase (rxn00701_c), EC 2.7.7.12
   UDP-glucose + D-Galactose 1-phosphate <=> UDP-galactose + Glucose-1-phosphate  (cytosol)
   Genes: ibu:IB211_01366

8. UDP-D-galactopyranose furanomutase (rxn00358_c), EC 5.4.99.9
   UDP-galactose <=> UDP-D-galacto-1,4-furanose  (cytosol)
   Genes: ibu:IB211_02618 or pye:A6J80_09225

9. 4-epimerase (rxn38829_c), EC 5.1.3.2
   UDP-glucose <=> UDP-galactose  (cytosol)
   Genes: ibu:IB211_01365